triacylglycerol degradation

Organism: Drosophila melanogaster
Source: FlyCyc (gene list; steps from MetaCyc) (computationally predicted pathway/genome database)

Reactions in order:
1. a triacyl-sn-glycerol + H2O => a 1,2-diacyl-sn-glycerol + a fatty acid + H+ (EC 3.1.1.34, 3.1.1.3; TRIACYLGLYCEROL-LIPASE-RXN)
2. a 1,2-diacyl-sn-glycerol + H2O => a 2-acylglycerol + a fatty acid + H+ (EC 3.1.1.116, 3.1.1.79, 3.1.1.34; RXN-1602)
3. a 2-acylglycerol + H2O => glycerol + a fatty acid + H+ (EC 3.1.1.23, 3.1.1.79; RXN-7952)

Genes (2): dob, bmm

Identifier: LIPAS-PWY
Synonyms: triacylglyceride degradation; triacylglycerol hydrolysis; lipolysis
Pathway class: Fatty Acid and Lipid Degradation
Linked pathways: a 1-monoglyceride -> monoacylglycerol metabolism; a triglyceride -> triacylglycerol biosynthesis
Expected taxonomic range: Eukaryota; Bacteria; Archaea
Key reactions: triacylglycerol lipase
References: PMID 16135509, 10515935, 16916618, 16473965, 20554061, 22345606, 16267052, 20016004, 20332534

Summary (from the reference record of this pathway):
Triacylglycerol (TAG) degradation is critical to many plants for which lipids rather than carbohydrates are the major seed storage reserves. The breakdown of the seed storage lipid provides carbon skeletons and energy that can drive postgerminative plant growth before the plant root system and photosynthetic capacity are fully established.

TAG degradation occurs in the seed oil body where TAG is deposited and stored. The liberated free fatty acids are transported to glyoxysomes where they are converted to acetyl-CoAs via the beta oxidation pathway ( fatty acid β-oxidation II (peroxisome)). The acetyl-CoAs are eventually converted to carbohydrates via glyoxylate cycle ( superpathway of glyoxylate cycle and fatty acid degradation). It is generally thought that the hydrolytic attack of TAG primarily occurs at the sn-1 or sn-3 positions but not the sn-2 position. Sn-2 monoacylglycerols are naturally racemized to sn-1 monoacylglycerols to be completely hydrolyzed by monoacylglycerol lipases (pg255 in [Dey97a]).

Despite the importance of the pathway for plants, there is still not much known about the plant enzymes and genes of the pathway, especially di- and mono-acylglycerol lipases. To date, only an Arabidopsis triacylglycerol lipase has been biochemically and genetically proven to play a role in the breakdown of seed storage TAG during seed germination.

In Saccharomyces cerevisiae the degradation of TAG and phospholipids is taking place in the lipid droplets [PMID 16916618, 22345606] where all the tri- to monoacylglycerol lipases of yeast have been shown to be located and enzymatically active [PMID 10515935, 16135509]. The major TAG lipase TGL3p also exhibited DAG lipase activity in vitro [PMID 16267052]. The other TAG lipase of importance in yeast, i.e. TGL4 has even been demonstrated to represent a multi-functional enzyme which also acts as steryl ester hydrolase, sn-1 and sn-2 phospholipase A2 and acyl-CoA dependent lysophospholipid acyltransferase [PMID 20332534]. In addition, the TAG lipase TGL5 has been found to be bifunctional and furthermore catalyzes the acylation of lysophosphilipids [PMID 20016004] indicating that TAG lipase enzymes of yeast are likewise involved in catabolic and anabolic pathways of fatty acid metabolism. The in vivo and in vitro activity of the only monoacylglycerol lipase (MGL) in yeast encoded by YJU3 has been demonstrated in Δyju3 mutants which showed no MGL activity but could be rescued by murine monoacylglycerol lipase (mMGL). Moreover, heterologous expressed and purified YJU3 enzyme efficiently hydrolyzed both 1-oleoyl-sn-glycerol and 2-oleoylglycerol to yield glycerol and oleate [PMID 20554061].
